Amino acid metabolism > biosynthesis > aspartate family > aspartate-derived amino acids > lysine > diaminopimelate decarboxylase
Brassica napus, MapMan bin assignment (PLAZA 5.0)

Identifier: 4.1.2.2.3.5
Parent bin: Amino acid metabolism > biosynthesis > aspartate family > aspartate-derived amino acids > lysine

Genes assigned to this bin (4):
A03p05250, A10p25890, C03p06040, C09p64980
